A KEGG organism pathway
Organism: Maricurvus nonylphenolicus (Prokaryotes > Bacteria > other Gammaproteobacteria > Maricurvus)
Genes are placed on KEGG's reference pathway by orthology. The organism may not use every step.
Only part of this genome's gene assignments is listed here.

[Reactions]
beta-D-Glucuronoside => D-Glucuronate. H2O + beta-D-Glucuronoside <=> D-Glucuronate + Alcohol (R01478, EC 3.2.1.31). Catalysed by beta-glucuronidase: R50073_34570.
D-Glucose 1-phosphate => UDP-glucose. UTP + D-Glucose 1-phosphate <=> Diphosphate + UDP-glucose (R00289, EC 2.7.7.9). Catalysed by UTP--glucose-1-phosphate uridylyltransferase: galU (R50073_04980).
D-Glucuronate <=> D-Fructuronate (R01482, EC 5.3.1.12). Catalysed by glucuronate isomerase: uxaC (R50073_42950).
D-Galacturonate <=> D-Tagaturonate (R01983, EC 5.3.1.12). Catalysed by glucuronate isomerase: uxaC.
2,5-Dioxopentanoate => 2-Oxoglutarate. 2,5-Dioxopentanoate + NAD+ + H2O <=> 2-Oxoglutarate + NADH + H+ (R11768, EC 1.2.1.-). Catalysed by alpha-ketoglutaric semialdehyde dehydrogenase: R50073_43540.
D-Ribulose 5-phosphate <=> D-Xylulose 5-phosphate (R01529, EC 5.1.3.1). Catalysed by ribulose-phosphate 3-epimerase: rpe_1 (R50073_39950), rpe_2 (R50073_51040).

The pathway described above: Pentose and glucuronate interconversions - Maricurvus nonylphenolicus
KEGG pathway mny00040
Class: Metabolism > Carbohydrate metabolism
